Aromatic Compounds Degradation, B Ketoadipate pathway in Halobacillus karajensis DSM 14948
Subsystem of EMBL GEMs Halobacillus karajensis DSM 14948, a genome-scale metabolic model of Halobacillus karajensis DSM 14948. It holds 6 reactions and 2 genes.
The model file names no subsystems; reactions are grouped by the subsystem or pathway that their identifiers have in BiGG, VMH, KEGG or MetaCyc, so a group may be only a fragment of its pathway.

1. 4 hydroxybenzoate NADPHoxygen oxidoreductase  3 hydroxylating, EC 1.14.13.33
   4-Hydroxybenzoate + H+ + NADPH + O2 -> H2O + NADP+ + 3,4-Dihydroxybenzoate  (cytosol)

2. Protocatechuate 3 4 dioxygenase, EC 1.13.11.3
   O2 + 3,4-Dihydroxybenzoate -> 2 H+ + Cis,cis-Butadiene-1,2,4-tricarboxylate  (cytosol)

3. MUCCY kt, EC 5.5.1.2
   H+ + Cis,cis-Butadiene-1,2,4-tricarboxylate -> 4-Carboxymuconolactone  (cytosol)

4. 4CMLCL kt, EC 4.1.1.44
   H+ + 4-Carboxymuconolactone -> CO2 + 5-Oxo-4,5-dihydrofuran-2-acetate  (cytosol)
   Genes: WP_074735446.1

5. 3-oxoadipate enol-lactone hydrolase, EC 3.1.1.24
   H2O + 5-Oxo-4,5-dihydrofuran-2-acetate -> H+ + 3-Oxoadipate  (cytosol)
   Genes: WP_081867039.1

6. 3-oxoadipate CoA-transferase, EC 2.8.3.6
   Succinyl-CoA + 3-Oxoadipate -> 3-Oxoadipyl-CoA + Succinate  (cytosol)

Genes: WP_074735446.1, WP_081867039.1